Organism: Rattus norvegicus

Receptors in cell-cell communication lists:
1. Itga4: listed by ConnectomeDB2025; inferred from the human pair; PMID 11751331, 29789438, 9235944
2. Itga9: listed by ConnectomeDB2025; inferred from the human pair; PMID 10209034
3. Itgad (Integrin alpha-D): listed by ConnectomeDB2025; inferred from the human pair; PMID 10438935
4. Itgb1 (Integrin beta-1): listed by ConnectomeDB2025; inferred from the human pair; PMID 11751331, 1689216, 9235944
5. Itgb2: listed by ConnectomeDB2025; inferred from the human pair; PMID 10438935
6. Itgb7: listed by ConnectomeDB2025; inferred from the human pair; PMID 12682249, 29789438, 7687523

Ligand: Vcam1
Protein name: Vascular cell adhesion protein 1